L-leucine biosynthesis in Natronococcus pandeyae

Class: Amino-acid biosynthesis. Proteins placed by automatic annotation (unreviewed entries).

Sub-pathway: L-leucine from 3-methyl-2-oxobutanoate
Step 2 of 4: 3-isopropylmalate dehydratase (EC 4.2.1.33). Genes: leuC (CV102_07195, A0A8J8Q5B5), leuD (CV102_07200, A0A8J8Q5S9)
  (2R,3S)-3-isopropylmalate = (2S)-2-isopropylmalate [RHEA:32287]
Step 4 of 4: branched-chain-amino-acid transaminase (EC 2.6.1.42). Genes: ilvE (CV102_06985, A0A8J8Q4Q1)
  L-leucine + 2-oxoglutarate = 4-methyl-2-oxopentanoate + L-glutamate [RHEA:18321]
  L-valine + 2-oxoglutarate = 3-methyl-2-oxobutanoate + L-glutamate [RHEA:24813]
  L-isoleucine + 2-oxoglutarate = (S)-3-methyl-2-oxopentanoate + L-glutamate [RHEA:24801]
